# RNA biosynthesis > transcriptional regulation > transcription factor (SBP)

Organism: Lactuca sativa
Source: MapMan bin assignment (PLAZA 5.0)

Genes assigned to this bin (27):
Lsat_1_v5_gn_1_128400, Lsat_1_v5_gn_9_48121, Lsat_1_v5_gn_1_39821, Lsat_1_v5_gn_4_44160, Lsat_1_v5_gn_4_52201, Lsat_1_v5_gn_7_11040, Lsat_1_v5_gn_5_81161, Lsat_1_v5_gn_1_14540, Lsat_1_v5_gn_8_70141, Lsat_1_v5_gn_4_81541, Lsat_1_v5_gn_3_37960, Lsat_1_v5_gn_1_30300, Lsat_1_v5_gn_6_117840, Lsat_1_v5_gn_4_113241, Lsat_1_v5_gn_1_128420, Lsat_1_v5_gn_4_184960, Lsat_1_v5_gn_4_421, Lsat_1_v5_gn_5_12360, Lsat_1_v5_gn_9_28021, Lsat_1_v5_gn_3_31000, Lsat_1_v5_gn_9_23041, Lsat_1_v5_gn_4_1141, Lsat_1_v5_gn_5_173240, Lsat_1_v5_gn_7_11081, Lsat_1_v5_gn_6_14240,
Lsat_1_v5_gn_8_134640, Lsat_1_v5_gn_1_128440

Identifier: 15.5.18
Parent bin: RNA biosynthesis > transcriptional regulation
